MapMan bin: RNA processing > pre-mRNA splicing > U1/U2/U4/U5-associated Sm accessory ribonucleoprotein complex > component Sm-D2
Species: Zostera marina
Database: MapMan bin assignment (PLAZA 5.0)
Identifier: 16.2.2.3
Parent bin: RNA processing > pre-mRNA splicing > U1/U2/U4/U5-associated Sm accessory ribonucleoprotein complex

Genes assigned to this bin (2):
- Zosma02g19080
- Zosma06g22130
